Secondary metabolism > terpenoids > carotenoid biosynthesis > xanthophylls > carotenoid hydroxylase activities > carotenoid beta-ring hydroxylase (LUT5)
Arabidopsis thaliana, MapMan bin assignment (PLAZA 5.0)

Identifier: 9.1.6.2.1.2
Parent bin: Secondary metabolism > terpenoids > carotenoid biosynthesis > xanthophylls > carotenoid hydroxylase activities

Genes assigned to this bin (1):
- CYP97A3 (cytochrome P450, family 97, subfamily A, polypeptide 3)
